DNA damage response > DNA repair polymerase activities > DNA polymerase zeta heterodimer > processivity subunit REV7
Petunia axillaris, MapMan bin assignment (PLAZA 5.0)

Identifier: 14.2.6.2
Parent bin: DNA damage response > DNA repair polymerase activities > DNA polymerase zeta heterodimer

Genes assigned to this bin (1):
- Peaxi162Scf00286g00448
